Peptidyl-diphthamide biosynthesis in Verruconis gallopava

Class: Protein modification. Proteins placed by automatic annotation (unreviewed entries).

Member: 2-(3-amino-3-carboxypropyl)histidine synthase (EC 2.5.1.108). Genes: PV09_07469 (A0A0D1YJZ4)
  L-histidyl-[translation elongation factor 2] + S-adenosyl-L-methionine = 2-[(3S)-amino-3-carboxypropyl]-L-histidyl-[translation elongation factor 2] + S-methyl-5'-thioadenosine + H(+) [RHEA:36783]
Member: diphthine methyl ester synthase (EC 2.1.1.314). Genes: PV09_05688 (A0A0D2A925)
  2-[(3S)-amino-3-carboxypropyl]-L-histidyl-[translation elongation factor 2] + 4 S-adenosyl-L-methionine = diphthine methyl ester-[translation elongation factor 2] + 4 S-adenosyl-L-homocysteine + 3 H(+) [RHEA:42652]
Member. Genes: PV09_02798 (A0A0D2AIE2)
  [3Fe-4S](1+)-[protein] + Fe(2+)-[Dph3] = [3Fe-4S](0)-[protein] + Fe(3+)-[Dph3] [RHEA:71235]
  2 [3Fe-4S](0)-[protein] + 2 Fe(2+)-[Dph3] + NADH = 2 [4Fe-4S](1+)-[protein] + 2 [Dph3] + NAD(+) + H(+) [RHEA:71239]
Other members. Genes: PV09_09015 (A0A0D1ZY06), PV09_05426 (A0A0D2A9D2)
